Siroheme biosynthesis in Peptoclostridium acidaminophilum DSM 3953

Class: Porphyrin-containing compound metabolism. Proteins placed by automatic annotation (unreviewed entries).

Sub-pathway: sirohydrochlorin from precorrin-2
Step 1 of 1: precorrin-2 dehydrogenase (EC 1.3.1.76). Genes: EAL2_808p01090 (W8T9L9)
  precorrin-2 + NAD(+) = sirohydrochlorin + NADH + 2 H(+) [RHEA:15613]
